FMN biosynthesis in Candidatus Pantoea floridensis

Class: Cofactor biosynthesis. Proteins placed by automatic annotation (unreviewed entries).

Sub-pathway: FMN from riboflavin (ATP route)
Step 1 of 1: riboflavin kinase (EC 2.7.1.26); FAD synthase (EC 2.7.7.2). Genes: SAMN06273570_1148 (A0A286BRQ0)
  riboflavin + ATP = FMN + ADP + H(+) [RHEA:14357]
  FMN + ATP + H(+) = FAD + diphosphate [RHEA:17237]
